L-phenylalanine degradation in Cryptocotyle lingua

Class: Amino-acid degradation. Proteins placed by automatic annotation (unreviewed entries).

Other members. Genes: TH (A0A7U0TID6)
